Isoleucine, leucine, valine biosynthesis in Nanoarchaeum equitans Kin4-M

Genome GCA_000008085.1 (Other_Archaea); 1 of 11 orthologous groups present.

- IlvE, Branched-chain amino acid aminotransferase (COG0115; EC 2.6.1.42): NEQ190 (AAR39043.1, 298 aa)
  L-leucine + 2-oxoglutarate = 4-methyl-2-oxopentanoate + L-glutamate
Not found in this genome: IlvA (COG1171), IlvB (COG0028), IlvH (COG0440), IlvC (COG0059), IlvD (COG0129), LeuA (COG0119), LeuC (COG0065), LeuD (COG0066), AspB (COG0436), TyrB (COG1448)
